One subsystem of EMBL GEMs Lactobacillus zymae ACA DC 3411, a genome-scale metabolic model of Lactobacillus zymae ACA DC 3411: 9 reactions and 10 genes.
The model file names no subsystems; reactions are grouped by the subsystem or pathway that their identifiers have in BiGG, VMH, KEGG or MetaCyc, so a group may be only a fragment of its pathway.

reaction | equation | compartment | EC | gene rule | PMID
Glucose 6-phosphate dehydrogenase | D-Glucose 6-phosphate + Nicotinamide adenine dinucleotide phosphate ⇌ 6-phospho-D-glucono-1,5-lactone + H+ + Nicotinamide adenine dinucleotide phosphate - reduced | cytosol | 1.1.1.49 | WP_057733979.1 | -
6-phosphogluconolactonase | 6-phospho-D-glucono-1,5-lactone + H2O → 6-Phospho-D-gluconate + H+ | cytosol | 3.1.1.31 | WP_087742374.1 | -
Phosphogluconate dehydrogenase | 6-Phospho-D-gluconate + Nicotinamide adenine dinucleotide phosphate → CO2 + Nicotinamide adenine dinucleotide phosphate - reduced + D-Ribulose 5-phosphate | cytosol | 1.1.1.44 | WP_057730671.1 or WP_087742653.1 | -
Ribulose 5-phosphate 3-epimerase | D-Ribulose 5-phosphate ⇌ D-Xylulose 5-phosphate | cytosol | 5.1.3.1 | WP_057734306.1 | -
Transketolase | Alpha-D-Ribose 5-phosphate + D-Xylulose 5-phosphate ⇌ Glyceraldehyde 3-phosphate + Sedoheptulose 7-phosphate | cytosol | 2.2.1.1 | WP_087741864.1 | -
Transaldolase | Glyceraldehyde 3-phosphate + Sedoheptulose 7-phosphate ⇌ D-Erythrose 4-phosphate + D-Fructose 6-phosphate | cytosol | 2.2.1.2 | WP_087741950.1 or WP_087742301.1 | -
Transketolase | D-Erythrose 4-phosphate + D-Xylulose 5-phosphate ⇌ D-Fructose 6-phosphate + Glyceraldehyde 3-phosphate | cytosol | 2.2.1.1 | WP_087741864.1 | -
Ribose-5-phosphate isomerase | Alpha-D-Ribose 5-phosphate ⇌ D-Ribulose 5-phosphate | cytosol | 5.3.1.6 | WP_057732391.1 | -
Glucose 6 phosphate isomerase | D-Glucose 6-phosphate ⇌ Beta D glucose 6 phosphate | cytosol | 5.3.1.9 | WP_057731999.1 | -

Genes: WP_057733979.1, WP_057731999.1, WP_057730671.1, WP_087742653.1, WP_087742374.1, WP_057734306.1, WP_057732391.1, WP_087741950.1, WP_087742301.1, WP_087741864.1

Subsystem: Pentose phosphate pathway